Pathway: Nicotinate and nicotinamide metabolism - Dietzia timorensis
KEGG pathway dtm00760
Organism: Dietzia timorensis (Prokaryotes > Bacteria > Actinomycetota > Dietzia)
Projected from a reference pathway through KEGG orthologs, so not all of it need apply to this organism.
Class: Metabolism > Metabolism of cofactors and vitamins

NAD biosynthesis, aspartate => quinolinate => NAD (module M00115, partly present):
1) L-Aspartate => Iminoaspartate. Reaction R00481 or R07410 or R07407. No gene is listed for this step.
2) Iminoaspartate => Quinolinate. Quinolinate + 2 H2O + Orthophosphate <=> Iminoaspartate + Glycerone phosphate (R04292, EC 2.5.1.72). Catalysed by quinolinate synthase: BJL86_1423.
3) Quinolinate => Nicotinate D-ribonucleotide. Nicotinate D-ribonucleotide + Diphosphate + CO2 <=> Quinolinate + 5-Phospho-alpha-D-ribose 1-diphosphate (R03348, EC 2.4.2.19). Catalysed by nicotinate-nucleotide pyrophosphorylase (carboxylating): BJL86_1424.
4) Nicotinate D-ribonucleotide <=> Deamino-NAD+. ATP + Nicotinate D-ribonucleotide <=> Diphosphate + Deamino-NAD+ (R03005, EC 2.7.7.18). Catalysed by nicotinate-nucleotide adenylyltransferase: BJL86_1230.
5) Deamino-NAD+ => NAD+. ATP + Deamino-NAD+ + Ammonia <=> AMP + Diphosphate + NAD+ (R00189, EC 6.3.1.5). Catalysed by NAD+ synthase: BJL86_1103.

Further reactions:
Succinate semialdehyde => Succinate. Succinate semialdehyde + NAD+ + H2O <=> Succinate + NADH + H+ (R00713, EC 1.2.1.16). Catalysed by succinate-semialdehyde dehydrogenase / glutarate-semialdehyde dehydrogenase: BJL86_0115, BJL86_0184, BJL86_3195.
Succinate semialdehyde => Succinate. Succinate semialdehyde + NADP+ + H2O <=> Succinate + NADPH + H+ (R00714, EC 1.2.1.16, 1.2.1.79). Catalysed by succinate-semialdehyde dehydrogenase / glutarate-semialdehyde dehydrogenase: BJL86_0115, BJL86_0184, BJL86_3195.
Nicotinate D-ribonucleotide <=> Nicotinate. Nicotinate D-ribonucleotide + Diphosphate + ADP + Orthophosphate <=> Nicotinate + 5-Phospho-alpha-D-ribose 1-diphosphate + ATP + H2O + H+ (R01724, EC 6.3.4.21). Catalysed by nicotinate phosphoribosyltransferase: BJL86_1120.
Nicotinate D-ribonucleotide => Nicotinate D-ribonucleoside. Nicotinate D-ribonucleotide + H2O <=> Nicotinate D-ribonucleoside + Orthophosphate (R03346, EC 3.1.3.5). Catalysed by 5'-nucleotidase: BJL86_0434, BJL86_2212.
Deamino-NAD+ => Nicotinate D-ribonucleotide. Deamino-NAD+ + H2O <=> AMP + Nicotinate D-ribonucleotide (R03004, EC 3.6.1.22). Catalysed by NAD+ diphosphatase: BJL86_1057.
Nicotinamide => Nicotinate. Nicotinamide + H2O <=> Nicotinate + Ammonia (R01268, EC 3.5.1.19). Catalysed by nicotinamidase/pyrazinamidase: BJL86_1119.
NAD+ => Nicotinamide D-ribonucleotide. NAD+ + H2O <=> AMP + Nicotinamide D-ribonucleotide (R00103, EC 3.6.1.22). Catalysed by NAD+ diphosphatase: BJL86_1057.
Nicotinamide D-ribonucleotide <=> NAD+. ATP + Nicotinamide D-ribonucleotide <=> Diphosphate + NAD+ (R00137, EC 2.7.7.18). Catalysed by nicotinate-nucleotide adenylyltransferase: BJL86_1230.
NAD+ => NADP+. ATP + NAD+ <=> ADP + NADP+ (R00104, EC 2.7.1.23). Catalysed by NAD+ kinase: BJL86_1495.
NAD+ => Nicotinamide. NAD+ + Histone N6-acetyl-L-lysine + H2O <=> Nicotinamide + Histone-L-lysine + O-Acetyl-ADP-ribose + H+ (R10633, EC 2.3.1.286). Catalysed by NAD-dependent protein deacetylase/lipoamidase: BJL86_0737.
NAD+ => Nicotinamide. NAD+ + Protein N6-acetyl-L-lysine + H2O <=> Nicotinamide + Protein lysine + O-Acetyl-ADP-ribose + H+ (R10634, EC 2.3.1.286). Catalysed by NAD-dependent protein deacetylase/lipoamidase: BJL86_0737.
NAD+ <=> NADP+. NADPH + NAD+ + H+ <=> NADP+ + NADH + H+ (R13176, EC 7.1.1.1). Catalysed by proton-translocating NAD(P)+ transhydrogenase subunit alpha: BJL86_0101, BJL86_0102; proton-translocating NAD(P)+ transhydrogenase subunit beta: BJL86_0103.
Nicotinamide D-ribonucleotide => Nicotinate D-ribonucleotide. Nicotinamide D-ribonucleotide + H2O <=> Nicotinate D-ribonucleotide + Ammonia (R02322, EC 3.5.1.42). Catalysed by nicotinamide-nucleotide amidase: BJL86_1804.
Nicotinamide D-ribonucleotide => Nicotinamide-beta-riboside. Nicotinamide D-ribonucleotide + H2O <=> Nicotinamide-beta-riboside + Orthophosphate (R02323, EC 3.1.3.5). Catalysed by 5'-nucleotidase: BJL86_0434, BJL86_2212.
